Pathway: beta-Lactam resistance - Tenacibaculum finnmarkense
KEGG pathway tfi01501
Organism: Tenacibaculum finnmarkense (Prokaryotes > Bacteria > Bacteroidota > Tenacibaculum)
Genes are placed on KEGG's reference pathway by orthology. The organism may not use every step.
Only part of this genome's gene assignments is listed here.
Class: Human Diseases > Drug resistance: antimicrobial

Interactions and regulation (reference wiring, genes placed by orthology):
  beta-Lactam antibiotics inhibits PJJ26_13170 [mrcA] and mrdA.

Genes:
  PJJ26_13170: penicillin-binding protein 1A [K05366; EC 2.4.99.28, 3.4.16.4]
  mrdA (PJJ26_11570): penicillin-binding protein 2 [K05515; EC 3.4.16.4]
